Organism: Promerops cafer. Proteins placed by automatic annotation (unreviewed entries).

Sub-pathway: (S)-malate from fumarate
Step 1 of 1: fumarate hydratase (EC 4.2.1.2). Genes: Fh (PROCAF_R06916, A0A7K6X758)
  (S)-malate = fumarate + H2O [RHEA:12460]

Sub-pathway: isocitrate from oxaloacetate
Step 1 of 2: citrate synthase (unknown stereospecificity) (EC 2.3.3.16); citrate (Si)-synthase (EC 2.3.3.1). Genes: Cs (PROCAF_R08962, A0A7K6X793)
  oxaloacetate + acetyl-CoA + H2O = citrate + CoA + H(+) [RHEA:16845]
Step 2 of 2: aconitate hydratase (EC 4.2.1.3). Genes: Aco2 (PROCAF_R05195, A0A7K6XPK5)
  citrate = D-threo-isocitrate [RHEA:10336]

Sub-pathway: succinate from succinyl-CoA (ligase route)
Step 1 of 1: succinate--CoA ligase (ADP-forming) (EC 6.2.1.5). Genes: Sucla2 (PROCAF_R06650, A0A7K6XAL9)
  succinate + ATP + CoA = succinyl-CoA + ADP + phosphate [RHEA:17661]
Step 1 of 1: succinate--CoA ligase (GDP-forming) (EC 6.2.1.4). Genes: Suclg2 (PROCAF_R01725, A0A7K6XWP5)
  GTP + succinate + CoA = succinyl-CoA + GDP + phosphate [RHEA:22120]

Pathway: tricarboxylic acid cycle (carbohydrate metabolism) in Promerops cafer.
